FAD biosynthesis in Legionella rubrilucens

Class: Cofactor biosynthesis. Proteins placed by automatic annotation (unreviewed entries).

Sub-pathway: FAD from FMN
Step 1 of 1: FAD synthase (EC 2.7.7.2); riboflavin kinase (EC 2.7.1.26). Genes: ribF (Lrub_1187, A0A0W0XWY3)
  FMN + ATP + H(+) = FAD + diphosphate [RHEA:17237]
  riboflavin + ATP = FMN + ADP + H(+) [RHEA:14357]
